RNA homeostasis > mRNA degradation > Exosome RNA surveillance complex > SKI cytoplasmic regulation complex > associated co-factor activities > regulatory cofactor *(RIPR)
Solanum tuberosum, MapMan bin assignment (Mercator4 v7, UniTato)

Identifier: 16.1.4.5.4.3
Parent bin: RNA homeostasis > mRNA degradation > Exosome RNA surveillance complex > SKI cytoplasmic regulation complex > associated co-factor activities

Genes assigned to this bin (1):
- Soltu.DM.07G020300
